Organism: Vanilla planifolia
Source: MapMan bin assignment (PLAZA 5.0)

Genes assigned to this bin (1):
- HPP92_024319

MapMan bin: RNA biosynthesis > RNA polymerase II-dependent transcription > transcription co-activation > MEDIATOR complex > other components > component MED25
Identifier: 15.3.4.4.5.1
Parent bin: RNA biosynthesis > RNA polymerase II-dependent transcription > transcription co-activation > MEDIATOR complex > other components
